Organism: Alkalibacterium olivapovliticus. Proteins placed by automatic annotation (unreviewed entries).

Sub-pathway: FAD from FMN
Step 1 of 1: FAD synthase (EC 2.7.7.2); riboflavin kinase (EC 2.7.1.26). Genes: CLV38_10142 (A0A2T0WBN7)
  FMN + ATP + H(+) = FAD + diphosphate [RHEA:17237]
  riboflavin + ATP = FMN + ADP + H(+) [RHEA:14357]

Pathway: FAD biosynthesis (cofactor biosynthesis) in Alkalibacterium olivapovliticus.
